Glycerolipid metabolism in Christensenellaceae bacterium Phil1 & [Clostridium] sp. CAG:226 (metagenomic species pangenome msp_0173)
Subsystem of Gut microbiome atlas model msp_0173, a genome-scale metabolic model of Christensenellaceae bacterium Phil1 & [Clostridium] sp. CAG:226 (metagenomic species pangenome msp_0173). It holds 11 reactions.
The model file names no subsystems; reactions are grouped by the subsystem or pathway that their identifiers have in BiGG, VMH, KEGG or MetaCyc, so a group may be only a fragment of its pathway.

- NADH + H+ + D-Glyceraldehyde -> NAD + Glycerol in the cytosol. Glycerol:NAD+ oxidoreductase (EC 1.1.1.1, 1.1.1.2, 1.1.1.21, 1.1.1.72), no gene assigned.
- ATP + Glycerol -> ADP + Glycerol-3-phosphate in the cytosol. ATP:glycerol 3-phosphotransferase (EC 2.7.1.30), no gene assigned.
- Glycerol-3-phosphate + Acyl-CoA -> CoA + 1-Acyl-sn-glycerol 3-phosphate in the cytosol. acyl-CoA:sn-glycerol-3-phosphate 1-O-acyltransferase (EC 2.3.1.15), no gene assigned.
- 1-Acyl-sn-glycerol 3-phosphate + Acyl-CoA -> CoA + 1,2-diacyl-sn-glycerol 3-phosphate in the cytosol. 1-acylglycerol-3-phosphate O-acyltransferase (EC 2.3.1.51), no gene assigned.
- NADPH + H+ + D-Glyceraldehyde -> NADP + Glycerol in the cytosol. Glycerol:NADP+ oxidoreductase (EC 1.1.1.1, 1.1.1.2, 1.1.1.21, 1.1.1.72), no gene assigned.
- H2O + NAD + D-Glyceraldehyde -> NADH + 2 H+ + Glycerate in the cytosol. D-Glyceraldehyde:NAD+ oxidoreductase (EC 1.2.1.3), no gene assigned.
- ATP + 1,2-Diacyl-sn-glycerol -> ADP + 1,2-diacyl-sn-glycerol 3-phosphate in the cytosol. ATP:1,2-diacylglycerol 3-phosphotransferase (EC 2.7.1.107), no gene assigned.
- H2O + 1,2-Diacyl-sn-glycerol -> Carboxylic acid + H+ + Glyceride in the cytosol. 1,2-Diacyl-sn-glycerol acylhydrolase (EC 3.1.1.3, 3.1.1.79), no gene assigned.
- H2O + Glyceride -> Carboxylic acid + H+ + Glycerol in the cytosol. Glycerol-ester acylhydrolase (EC 3.1.1.23, 3.1.1.79), no gene assigned.
- UDP-glucose + 1,2-Diacyl-sn-glycerol <-> UDP + Glcbeta1->3acyl2Gro in the cytosol. UDPglucose:1,2-diacylglycerol 3-D-glucosyltransferase (EC 2.4.1.157), no gene assigned.
- UDP-glucose + Glcbeta1->3acyl2Gro <-> UDP + Diglucosyl-diacylglycerol in the cytosol. Diglucosyl diacylglycerol synthase (EC 2.4.1.-), no gene assigned.